Serine biosynthesis in Croceibacterium atlanticum 26DY36

Genome GCF_001008165.2 (Alphaproteobacteria); 4 of 4 orthologous groups present.

- SerA, Phosphoglycerate dehydrogenase (COG0111; EC 1.1.1.95): WYH_RS04620 (WP_046902903.1, 311 aa), WYH_RS16025 (WP_046904637.1, 527 aa)
- SerC, Phosphoserine aminotransferase (COG1932; EC 2.6.1.52): WYH_RS16020 (WP_046904636.1, 377 aa)
- SerB, Phosphoserine phosphatase (COG0560; EC 3.1.3.3): WYH_RS01950 (WP_046902486.1, 293 aa)
- GlyA, Glycine/serine hydroxymethyltransferase (COG0112; EC 2.1.2.1): WYH_RS02035 (WP_046902502.1, 435 aa)
